Phosphatidylglycerol biosynthesis in Neoroseomonas alkaliterrae

Class: Phospholipid metabolism. Proteins placed by automatic annotation (unreviewed entries).

Sub-pathway: phosphatidylglycerol from CDP-diacylglycerol
Step 2 of 2: phosphatidylglycerophosphatase (EC 3.1.3.27). Genes: FHS88_002195 (A0A840XTU2)
  a 1,2-diacyl-sn-glycero-3-phospho-(1'-sn-glycero-3'-phosphate) + H2O = a 1,2-diacyl-sn-glycero-3-phospho-(1'-sn-glycerol) + phosphate [RHEA:33751]
